Protein biosynthesis > organelle machinery > translation elongation > elongation factor (EF-Ts)
Chlamydomonas reinhardtii, MapMan bin assignment (PLAZA 5.0)

Identifier: 17.7.4.2
Parent bin: Protein biosynthesis > organelle machinery > translation elongation

Genes assigned to this bin (2):
- CHLRE_12g519180v5 (uncharacterized protein)
- CHLRE_10g435500v5 (uncharacterized protein)
